Spermidine biosynthesis in Larkinella rosea

Class: Amine and polyamine biosynthesis. Proteins placed by automatic annotation (unreviewed entries).

Sub-pathway: spermidine from putrescine
Step 1 of 1: spermidine synthase (EC 2.5.1.16). Genes: speE (EHT25_02845, A0A3P1C013)
  S-adenosyl 3-(methylsulfanyl)propylamine + putrescine = S-methyl-5'-thioadenosine + spermidine + H(+) [RHEA:12721]
